Organism: Myroides indicus. Proteins placed by automatic annotation (unreviewed entries).

Sub-pathway: pyridoxal 5'-phosphate from pyridoxine 5'-phosphate
Step 1 of 1: pyridoxal 5'-phosphate synthase (EC 1.4.3.5). Genes: pdxH (C8P70_101104, A0A4R7FAG2)
  pyridoxine 5'-phosphate + O2 = pyridoxal 5'-phosphate + H2O2 [RHEA:15149]
  pyridoxamine 5'-phosphate + O2 + H2O = pyridoxal 5'-phosphate + H2O2 + NH4(+) [RHEA:15817]

Pathway: pyridoxal 5'-phosphate salvage (cofactor metabolism) in Myroides indicus.
